MapMan bin: Photosynthesis > photorespiration > serine hydroxymethyltransferase
Species: Galdieria sulphuraria
Database: MapMan bin assignment (Mercator4 X4, Ensembl Plants 39)
Identifier: 1.3.5
Parent bin: Photosynthesis > photorespiration

Genes assigned to this bin (3):
- Gasu_21520 (glycine/serine hydroxymethyltransferase)
- Gasu_25800 (glycine/serine hydroxymethyltransferase)
- Gasu_44560 (glycine/serine hydroxymethyltransferase)
